translation initiation pathway
Pan paniscus, Rat Genome Database Pathway Ontology annotations

Translation initiation is the first, the rate-limiting and the most regulated step of translation. It involves the formation of a scanning- competent small ribosomal subunit. Upon finding the initiation codon, scanning is stopped, the large 60S subunit joins, and an elongation-competent 80S ribosome is formed.

Identifier: PW:0000580
Parent terms: part of translation pathway
Evidence codes: ISO sequence orthology

Genes annotated directly (33):
- DHX29 (DExH-box helicase 29): ISO PMID:21427765
- EIF1 (eukaryotic translation initiation factor 1): ISO PMID:24499181
- EIF1AX (eukaryotic translation initiation factor 1A X-linked): ISO PMID:24499181
- EIF2B1 (eukaryotic translation initiation factor 2B subunit alpha): ISO PMID:22815232
- EIF2B2 (eukaryotic translation initiation factor 2B subunit beta): ISO PMID:22815232
- EIF2B3 (eukaryotic translation initiation factor 2B subunit gamma): ISO PMID:22815232
- EIF2B4 (eukaryotic translation initiation factor 2B subunit delta): ISO PMID:22815232
- EIF2B5 (eukaryotic translation initiation factor 2B subunit epsilon): ISO PMID:22815232
- EIF2S1 (eukaryotic translation initiation factor 2 subunit alpha): ISO PMID:22815232
- EIF2S2 (eukaryotic translation initiation factor 2 subunit beta): ISO PMID:22815232
- EIF2S3 (eukaryotic translation initiation factor 2 subunit gamma): ISO PMID:22815232
- EIF3A (eukaryotic translation initiation factor 3 subunit A): ISO PMID:24499181
- EIF3B (eukaryotic translation initiation factor 3 subunit B): ISO PMID:24499181
- EIF3D (eukaryotic translation initiation factor 3 subunit D): ISO PMID:24499181
- EIF3E (eukaryotic translation initiation factor 3 subunit E): ISO PMID:24499181
- EIF3F (eukaryotic translation initiation factor 3 subunit F): ISO PMID:24499181
- EIF3G (eukaryotic translation initiation factor 3 subunit G): ISO PMID:24499181
- EIF3H (eukaryotic translation initiation factor 3 subunit H): ISO PMID:24499181
- EIF3I (eukaryotic translation initiation factor 3 subunit I): ISO PMID:24499181
- EIF3J (eukaryotic translation initiation factor 3 subunit J): ISO PMID:24499181
- EIF3K (eukaryotic translation initiation factor 3 subunit K): ISO PMID:24499181
- EIF3L (eukaryotic translation initiation factor 3 subunit L): ISO PMID:24499181
- EIF3M (eukaryotic translation initiation factor 3 subunit M): ISO PMID:24499181
- EIF4A1 (eukaryotic translation initiation factor 4A1): ISO PMID:21427765
- EIF4A2 (eukaryotic translation initiation factor 4A2): ISO PMID:21427765
- EIF4B (eukaryotic translation initiation factor 4B): ISO PMID:21427765
- EIF4E (eukaryotic translation initiation factor 4E): ISO PMID:24499181
- EIF4G1 (eukaryotic translation initiation factor 4 gamma 1): ISO PMID:22815232
- EIF4G2 (eukaryotic translation initiation factor 4 gamma 2): ISO PMID:22815232
- EIF4H (eukaryotic translation initiation factor 4H): ISO PMID:21427765
- EIF5 (eukaryotic translation initiation factor 5): ISO PMID:8464924
- EIF5B (eukaryotic translation initiation factor 5B): ISO PMID:24499181
- PABPC1 (poly(A) binding protein cytoplasmic 1): ISO PMID:22815232
